Pathway: Mycolic acid biosynthesis - Pseudoalteromonas piscicida
KEGG pathway ppis00074
Organism: Pseudoalteromonas piscicida (Prokaryotes > Bacteria > other Gammaproteobacteria > Pseudoalteromonas)
Projected from a reference pathway through KEGG orthologs, so not all of it need apply to this organism.
Class: Metabolism > Lipid metabolism

Mycolic acids are alpha-alkyl, beta-hydroxy long-chain fatty acids, which are essential components of the cell walls of mycobacteria and related bacteria such as Nocardia and Rhodococcus. The structures of mycolic acids are composed of a meromycolic chain and an alpha-branch. Functional groups and carbon chain lengths vary depending on the genus, species and strain levels of bacteria. Corynebacteria also synthesize mycolic acids, called corynomycolic acids, which are shorter and less modified than mycobacterial mycolic acids. In mycobacteria, the biosynthetic pathway starts with de novo synthesis and elongation of fatty acids by FAS I and FAS II, respectively. FAS II products undergo further elongation, desaturation and modification to produce meromycolic acids, while carboxylation of very-long-chain acyl-CoA further elongated by FAS I yields carboxyacyl-CoA (alpha-branch). Mycolic beta-ketoester formed by condensation of the activated meromycolic chain and the carboxylated acyl chain, upon reduction, leads to the mature mycolate, TMM (trehalose monomycolate). Mycolyltransferase (Ag85) then catalyzes the transfer of a mycolate from TMM to the cell wall arabinogalactan and to other TMMs to form mAGP and TDM (trehalose dimycolate), respectively.

Reactions:
* Malonyl-CoA + Acyl-carrier protein => Malonyl-[acyl-carrier protein]. Malonyl-CoA + Acyl-carrier protein <=> CoA + Malonyl-[acyl-carrier protein] (R01626, EC 2.3.1.39). Catalysed by [acyl-carrier-protein] S-malonyltransferase: fabD (B1L02_06820).
* Apo-[acyl-carrier protein] => Acyl-carrier protein. CoA + Apo-[acyl-carrier protein] <=> Adenosine 3',5'-bisphosphate + Acyl-carrier protein (R01625, EC 2.7.8.7). Catalysed by enterobactin synthetase component D / holo-[acyl-carrier protein] synthase: B1L02_01400, B1L02_18265.

Other genes on the map:
* /: holo-[acyl-carrier protein] synthase [EC:6.3.2.14 2.7.8.7]
* B1L02_06830: acyl carrier protein [K02078]
* B1L02_11410: hypothetical protein [K02078]
* B1L02_14955: hypothetical protein [K02078]
